# Biosynthesis of enediyne antibiotics - Mycolicibacterium chitae
KEGG pathway mcht01059
Organism: Mycolicibacterium chitae (Prokaryotes > Bacteria > Actinomycetota > Mycolicibacterium)
Projected from a reference pathway through KEGG orthologs, so not all of it need apply to this organism.
Class: Metabolism > Metabolism of terpenoids and polyketides

Reactions:
* Malonyl-CoA => 6-Methylsalicylate. Acetyl-CoA + 3 Malonyl-CoA + NADPH + H+ <=> 6-Methylsalicylate + 4 CoA + 3 CO2 + NADP+ + H2O (R07253, EC 2.3.1.165). Catalysed by 6-methylsalicylic acid synthase: ppsA (MCHIJ_31530).

Other genes on the map:
* MCHIJ_38290: epoxide hydrolase [K21159]
